One subsystem of AGORA2 Paraprevotella xylaniphila YIT 11841, a genome-scale metabolic model of Paraprevotella xylaniphila YIT 11841, version 2.01: 7 reactions and 21 genes.
Reactions are grouped by the subsystem they have in other AGORA2 strains.

1. 2-dehydro-3-deoxy-6-phosphogalactonate aldolase, EC 4.1.2.21
   2-Dehydro-3-deoxy-D-galactonate 6-phosphate <-> Glyceraldehyde 3-phosphate + Pyruvate  (cytoplasm)
   Genes: g.3278.peg.2057
   MetaNetX MNXR55208

2. galactose-6-phosphate isomerase, EC 5.3.1.26
   6-Phospho-D-galactose <-> D-Tagatose 6-phosphate  (cytoplasm)
   Genes: g.3278.peg.3078
   MetaNetX MNXR55526

3. b-galactosidase, EC 3.2.1.23
   Water + Lactose -> D-Galactose + D-glucose  (cytoplasm)
   Genes: g.3278.peg.821 or g.3278.peg.135 or g.3278.peg.1768 or g.3278.peg.2465 or g.3278.peg.592 or g.3278.peg.1250 or g.3278.peg.713 or g.3278.peg.2863 or g.3278.peg.2569 or g.3278.peg.2788 or g.3278.peg.961 or g.3278.peg.3114 or g.3278.peg.1546 or g.3278.peg.1677 or g.3278.peg.1035 or g.3278.peg.1782 or g.3278.peg.1405 or g.3278.peg.2465 or g.3278.peg.592 or g.3278.peg.1768 or g.3278.peg.135 or g.3278.peg.821 or g.3278.peg.1405 or g.3278.peg.1782 or g.3278.peg.1035 or g.3278.peg.1677 or g.3278.peg.1546 or g.3278.peg.961 or g.3278.peg.3114 or g.3278.peg.2788 or g.3278.peg.2569 or g.3278.peg.2863 or g.3278.peg.713 or g.3278.peg.1250
   MetaNetX MNXR93705

4. Galactokinase, EC 2.7.1.6
   ATP + D-Galactose -> ADP + D-galactopyranose 1-phosphate + proton  (cytoplasm)
   Genes: g.3278.peg.3021
   MetaNetX MNXR32659

5. UDPglucose-Hexose-1-Phosphate Uridylyltransferase, EC 2.7.7.12
   D-galactopyranose 1-phosphate + UDPglucose <-> D-Glucose 1-phosphate + UDP-D-galactose(2-)  (cytoplasm)
   KEGG R00955; MetaNetX MNXR105090

6. UTP-Glucose-1-Phosphate Uridylyltransferase, EC 2.7.7.9
   D-Glucose 1-phosphate + proton + UTP <-> Diphosphate + UDPglucose  (cytoplasm)
   MetaNetX MNXR69105

7. UDPglucose 4-Epimerase, EC 5.1.3.2
   UDPglucose <-> UDP-D-galactose(2-)  (cytoplasm)
   Genes: g.3278.peg.442
   KEGG R00291; MetaNetX MNXR105057

Subsystem: Galactose metabolism